AGORA2 Salmonella enterica subsp enterica serovar Agona str 01 O 05: Fatty acid oxidation
Organism: Salmonella enterica subsp enterica serovar Agona str 01 O 05
21 reactions and 19 genes.

reaction | equation | compartment | EC | gene rule | PMID
ACACT2r: acetyl-CoA C-acyltransferase (butanoyl-CoA) (r) | Acetyl-CoA + Butanoyl-CoA ⇌ 3-Oxohexanoyl-CoA + CoA | cytosol | 2.3.1.16 | (SA01_RS12695 or SA01_RS24575 or WP_000438781.1 or WP_001248128.1) or (SA01_RS12695 or SA01_RS24575 or SA01_RS08015 or WP_000665980.1) | -
ACACT3r: acetyl-CoA C-acyltransferase (hexanoyl-CoA) (r) | Acetyl-CoA + Hexanoyl-CoA (n-C6:0CoA) ⇌ 3-Oxooctanoyl-CoA + CoA | cytosol | 2.3.1.16 | SA01_RS24575 or WP_000438781.1 or WP_001248128.1 or SA01_RS12695 | -
ACACT4r: acetyl-CoA C-acyltransferase (octanoyl-CoA) (r) | Acetyl-CoA + Octanoyl-CoA (n-C8:0CoA) ⇌ 3-Oxodecanoyl-CoA + CoA | cytosol | 2.3.1.16 | SA01_RS12695 or WP_001248128.1 or WP_000438781.1 or SA01_RS24575 | -
ACACT5r: acetyl-CoA C-acyltransferase (decanoyl-CoA) (r) | Acetyl-CoA + Decanoyl-CoA (n-C10:0CoA) ⇌ 3-Oxododecanoyl-CoA + CoA | cytosol | 2.3.1.16 | WP_001248128.1 or WP_000438781.1 or SA01_RS24575 or SA01_RS12695 | -
ACACT6r: acetyl-CoA C-acyltransferase (dodecanoyl-CoA) (r) | Acetyl-CoA + Dodecanoyl-CoA (n-C12:0CoA) ⇌ 3-Oxotetradecanoyl-CoA + CoA | cytosol | 2.3.1.16 | WP_000438781.1 or WP_001248128.1 or SA01_RS24575 or SA01_RS12695 | -
ACACT7r: acetyl-CoA C-acyltransferase (tetradecanoyl-CoA) (r) | Acetyl-CoA + Tetradecanoyl-CoA (n-C14:0CoA) ⇌ 3-oxopalmitoyl-CoA(4-) + CoA | cytosol | 2.3.1.16 | SA01_RS12695 or SA01_RS24575 or WP_001248128.1 or WP_000438781.1 | -
ACAH: O-Acylcarnitine acylhydrolase | H2O + O-Acylcarnitine ⇌ R total + L-Carnitine + H+ | cytosol | - | WP_000815468.1 or SA01_RS26520 | -
CRNCBCT: crotonobetainyl-CoA: carnitine CoA transferase | L-Carnitine + crotonobetainyl-CoA ⇌ L-Carnitinyl-CoA + crotonobetaine | cytosol | 2.8.3.21 | SA01_RS08560 | -
BBTCOAOX: Butyrobetainyl-CoA conversion to crotonobetainyl-CoA | gamma-butyrobetainyl-CoA + NAD+ ⇌ crotonobetainyl-CoA + H+ + NADH | cytosol | - | - | -
CE4843HYDc: Acylcoa Hydrolase, Cis, Cis-11, 14-Eicosadienoyl Coenzyme A | cis,cis-11,14-eicosadienoyl-CoA + H2O → CoA + Cis,Cis-11,14-Eicosadienoic Acid + H+ | cytosol | - | WP_000425488.1 or SA01_RS26905 | -
DCOAH: (13Z,16Z)-Docosadi-13,16-enoyl-CoA hydrolase | (13Z,16Z)-Docosadi-13,16-enoyl-CoA + H2O ⇌ CoA + 13,16-Docosadienoic acid + 2 H+ | cytosol | - | WP_000425488.1 or SA01_RS26905 | -
FA80ACPHi: fatty-acyl-ACP hydrolase | H2O + Octanoyl-ACP (n-C8:0ACP) → acyl carrier protein + H+ + octanoate (n-C8:0) | cytosol | 3.1.2.21 | WP_000425488.1 or SA01_RS26905 | -
ACOATA: Acetyl Coenzyme A Acp Transacylase | acyl carrier protein + Acetyl-CoA ⇌ Acetyl-ACP + CoA | cytosol | 2.3.1.38 | SA01_RS19965 and SA01_RS19985 | -
FAACPH: fatty-acyl-ACP hydrolase | Decanoyl-ACP (n-C10:0ACP) + H2O ⇌ acyl carrier protein + caprate + H+ | cytosol | - | WP_000425488.1 or SA01_RS26905 | -
MCOATA: Malonyl Coenzyme A-Acp Transacylase | acyl carrier protein + Malonyl-CoA ⇌ CoA + Malonyl-[acyl-carrier protein] | cytosol | 2.3.1.85 | SA01_RS19980 | -
HACLCOAOR: (3S)-3-Hydroxyacyl-CoA:NAD+ oxidoreductase | (S)-3-Hydroxyacyl-CoA + NAD+ ⇌ 3-Oxoacyl-CoA + H+ + NADH | cytosol | - | SA01_RS24580 or SA01_RS12700 | -
HMR_0366: Palmitoyl Coenzyme A Hydrolase | clupanodonyl CoA + H2O → clupanodonic acid + CoA + H+ | cytosol | 3.1.2.2 | WP_000425488.1 or SA01_RS26905 | -
HMR_0382: Palmitoyl Coenzyme A Hydrolase | 11Z,14Z,17Z-Eicosatrienoyl Coenzyme A + H2O → 11,14,17-Eicosatrienoic acid + CoA + H+ | cytosol | 3.1.2.2 | WP_000425488.1 or SA01_RS26905 | -
HMR_0414: Palmitoyl Coenzyme A Hydrolase | adrenyl coenzyme A + H2O → adrenic acid + CoA + H+ | cytosol | 3.1.2.2 | WP_000425488.1 or SA01_RS26905 | -
PCOAAT: Palmitoyl-CoA:retinol O-acyltransferase | O2 + Palmitoyl-CoA (n-C16:0CoA) + All-trans-Retinol → Retinyl Palmitate + CoA + H2O | cytosol | - | SA01_RS12940 or WP_000086692.1 | -
r0641: (5-Glutamyl)-Peptide:Amino-Acid 5-Glutamyltransferase Arachidonic Acid Metabolism | H2O + leukotriene C4(2-) ⇌ L-glutamate + Leukotriene D4 | cytosol | 3.4.19.14 | WP_001113057.1 | -